EMBL GEMs Algoriphagus faecimaris DSM 23095: Murein Recycling
Organism: Algoriphagus faecimaris DSM 23095
32 reactions and 18 genes.
The model file names no subsystems; reactions are grouped by the subsystem or pathway that their identifiers have in BiGG, VMH, KEGG or MetaCyc, so a group may be only a fragment of its pathway.

reaction | equation | compartment | EC | gene rule | PMID
D-alanine-D-alanine dipeptidase | D-Alanyl-D-alanine + H2O => 2 D-Alanine | cytosol | 3.4.13.22 | WP_087941040.1 | -
L-alanyl-gamma-glutamate epimerase | L-alanine-D-glutamate <=> L-alanine-L-glutamate | cytosol | 5.1.1.20 | WP_087938624.1 | -
L-alanyl-gamma-L-glutamate peptidase | L-alanine-L-glutamate + H2O => L-Alanine + L-Glutamate | cytosol | 3.4.13.18 | - | -
Murein D,D-endopeptidase (murein5px4p) (periplasm) | H2O + Two disacharide linked murein units, pentapeptide crosslinked tetrapeptide (A2pm->D-ala) (middle of chain) => Two linked disacharide pentapeptide and tetrapeptide murein units (uncrosslinked, middle of chain) | periplasm | - | WP_087939470.1 | -
Murein D,D-endopeptidase (murein4px4px4p) (periplasm) | H2O + Three disacharide linked murein units (tetrapeptide crosslinked tetrapeptide (A2pm->D-ala) & tetrapeptide corsslinked tetrapeptide (A2pm->D-ala)) (middle of chain) => Three disacharide linked murein units (tetrapeptide crosslinked tetrapeptide (A2pm->D-ala), one uncrosslinked tetrapaptide) (middle of chain) | periplasm | - | WP_087939470.1 | -
Murein lytic transglycosylase (murein4px4p4p) (periplasm) | Three disacharide linked murein units (tetrapeptide crosslinked tetrapeptide (A2pm->D-ala), one uncrosslinked tetrapaptide) (middle of chain) => N-Acetyl-D-glucosamine(anhydrous)N-Acetylmuramyl-tetrapeptide + Two disacharide linked murein units, tetrapeptide corsslinked tetrapeptide (A2pm->D-ala) (middle of chain) | periplasm | - | WP_087938716.1 or WP_087938836.1 | -
N-Acetyl-D-glucosamine(anhydrous)N-Acetylmuramyl-tetrapeptide amidase (periplasm) | N-Acetyl-D-glucosamine(anhydrous)N-Acetylmuramyl-tetrapeptide + H2O => L-alanine-D-glutamate-meso-2,6-diaminoheptanedioate-D-alanine + N-Acetyl-D-glucosamine(anhydrous)N-Acetylmuramic acid | periplasm | - | WP_087938204.1 or WP_087938987.1 | -
Tetrapeptide (LalaDgluMdapDala) transport via ABC system (periplasm) | ATP [cytosol] + H2O [cytosol] + L-alanine-D-glutamate-meso-2,6-diaminoheptanedioate-D-alanine [periplasm] => L-alanine-D-glutamate-meso-2,6-diaminoheptanedioate-D-alanine [cytosol] + ADP [cytosol] + H+ [cytosol] + Phosphate [cytosol] | several | - | - | -
Tetrapeptide L,D-carboxypeptidase | L-alanine-D-glutamate-meso-2,6-diaminoheptanedioate-D-alanine + H2O => L-alanine-D-glutamate-meso-2,6-diaminoheptanedioate + D-Alanine | cytosol | - | WP_087940619.1 | -
UDP-N-acetylmuramate:L-alanyl-gamma-D-glutamyl-meso-diaminopimelate ligase | L-alanine-D-glutamate-meso-2,6-diaminoheptanedioate + ATP + UDP-N-acetylmuramate => ADP + H+ + Phosphate + UDP-N-acetylmuramoyl-L-alanyl-D-gamma-glutamyl-meso-2,6-diaminopimelate | cytosol | - | WP_087940541.1 | -
UDP-N-acetylmuramate:L-alanyl-gamma-D-glutamyl-meso-diaminopimelate-D-alanine ligase | L-alanine-D-glutamate-meso-2,6-diaminoheptanedioate-D-alanine + ATP + UDP-N-acetylmuramate => ADP + H+ + Phosphate + UDP-N-acetylmuramoyl-L-alanyl-D-gamma-glutamyl-meso-2,6-diaminopimelate-D-alanine | cytosol | - | WP_087940541.1 | -
UDP-N-acetylmuramoyl-L-alanyl-D-gamma-glutamyl-meso-2,6-diaminopimelate-D-alanine L,D-carboxypeptidase | H2O + UDP-N-acetylmuramoyl-L-alanyl-D-gamma-glutamyl-meso-2,6-diaminopimelate-D-alanine => D-Alanine + UDP-N-acetylmuramoyl-L-alanyl-D-gamma-glutamyl-meso-2,6-diaminopimelate | cytosol | - | WP_087940619.1 | -
GlcNAc-anhMurNAc transport in via proton symport (periplasm) | N-Acetyl-D-glucosamine(anhydrous)N-Acetylmuramic acid [periplasm] + H+ [periplasm] => N-Acetyl-D-glucosamine(anhydrous)N-Acetylmuramic acid [cytosol] + H+ [cytosol] | several | - | WP_087939662.1 | -
N-Acetyl-D-glucosamine(anhydrous)N-Acetylmuramyl beta -1,4-N-acetylglucosaminidase | N-Acetyl-D-glucosamine(anhydrous)N-Acetylmuramic acid + H2O => N-Acetyl-D-glucosamine + 1,6-anhydrous-N-Acetylmuramate | cytosol | - | - | -
N-acetylglucosamine kinase | N-Acetyl-D-glucosamine + ATP => N-Acetyl-D-glucosamine 6-phosphate + ADP + H+ | cytosol | 2.7.1.59 | - | -
1,6-anhydrous-N-Acetylmuramate kinase | 1,6-anhydrous-N-Acetylmuramate + ATP + H2O => N-acetylmuramate 6-phosphate + ADP + H+ | cytosol | - | WP_087937907.1 | -
GlcNAc-anhMurNAc tetrapeptide transport in via proton symport (periplasm) | N-Acetyl-D-glucosamine(anhydrous)N-Acetylmuramyl-tetrapeptide [periplasm] + H+ [periplasm] => N-Acetyl-D-glucosamine(anhydrous)N-Acetylmuramyl-tetrapeptide [cytosol] + H+ [cytosol] | several | - | WP_087939662.1 | -
N-Acetyl-D-glucosamine(anhydrous)N-Acetylmuramyl-tetrapeptide amidase | N-Acetyl-D-glucosamine(anhydrous)N-Acetylmuramyl-tetrapeptide + H2O => L-alanine-D-glutamate-meso-2,6-diaminoheptanedioate-D-alanine + N-Acetyl-D-glucosamine(anhydrous)N-Acetylmuramic acid | cytosol | - | WP_087938204.1 or WP_087938987.1 | -
N-Acetyl-D-glucosamine(anhydrous)N-Acetylmuramyl-tetrapeptide L,D-carboxypeptidase | N-Acetyl-D-glucosamine(anhydrous)N-Acetylmuramyl-tetrapeptide + H2O => D-Alanine + N-Acetyl-D-glucosamine(anhydrous)N-Acetylmuramyl-tripeptide | cytosol | - | WP_087940619.1 | -
N-Acetyl-D-glucosamine(anhydrous)N-Acetylmuramyl-tripeptide amidase | N-Acetyl-D-glucosamine(anhydrous)N-Acetylmuramyl-tripeptide + H2O => L-alanine-D-glutamate-meso-2,6-diaminoheptanedioate + N-Acetyl-D-glucosamine(anhydrous)N-Acetylmuramic acid | cytosol | - | WP_087938204.1 or WP_087938987.1 | -
N-Acetyl-D-glucosamine(anhydrous)N-Acetylmuramyl-tetrapeptide beta -1,4-N-acetylglucosaminidase | N-Acetyl-D-glucosamine(anhydrous)N-Acetylmuramyl-tetrapeptide + H2O => N-Acetyl-D-glucosamine + 1,6-anhydrous-N-Acetylmuramyl-tetrapeptide | cytosol | - | - | -
Anhydrous-N-Acetylmuramyl-tetrapeptide amidase | 1,6-anhydrous-N-Acetylmuramyl-tetrapeptide + H2O => L-alanine-D-glutamate-meso-2,6-diaminoheptanedioate-D-alanine + 1,6-anhydrous-N-Acetylmuramate | cytosol | - | WP_087938204.1 or WP_087938987.1 | -
Anhydrous-N-Acetylmuramyl-tetrapeptide L,D-carboxypeptidase | 1,6-anhydrous-N-Acetylmuramyl-tetrapeptide + H2O => D-Alanine + 1,6-anhydrous-N-Acetylmuramyl-tripeptide | cytosol | - | WP_087940619.1 | -
Anhydrous-N-Acetylmuramyl-tripeptide amidase | 1,6-anhydrous-N-Acetylmuramyl-tripeptide + H2O => L-alanine-D-glutamate-meso-2,6-diaminoheptanedioate + 1,6-anhydrous-N-Acetylmuramate | cytosol | - | WP_087938204.1 or WP_087938987.1 | -
Murein D,D-endopeptidase (murein4px4p) (periplasm) | H2O + Two disacharide linked murein units, tetrapeptide corsslinked tetrapeptide (A2pm->D-ala) (middle of chain) => Two linked disacharide tetrapeptide murein units (uncrosslinked, middle of chain) | periplasm | - | WP_087939470.1 | -
Murein lytic transglycosylase (murein4p4p) (periplasm) | Two linked disacharide tetrapeptide murein units (uncrosslinked, middle of chain) => 2 N-Acetyl-D-glucosamine(anhydrous)N-Acetylmuramyl-tetrapeptide | periplasm | - | WP_087938716.1 or WP_087938836.1 | -
Murein L,D-endopeptidase (murein5px3p) (periplasm) | H2O + Two disacharide linked murein units, pentapeptide corsslinked tripeptide (A2pm->A2pm) (middle of chain) => Two linked disacharide pentapeptide and tripeptide murein units (uncrosslinked, middle of chain) | periplasm | - | WP_087937800.1 or WP_087937801.1 or WP_087938114.1 or WP_087938707.1 or WP_087938833.1 or WP_087939341.1 or WP_087940543.1 | -
Murein lytic transglycosylase (murein4p3p) (periplasm) | Two linked disacharide tetrapeptide and tripeptide murein units (uncrosslinked, middle of chain) => N-Acetyl-D-glucosamine(anhydrous)N-Acetylmuramyl-tripeptide + N-Acetyl-D-glucosamine(anhydrous)N-Acetylmuramyl-tetrapeptide | periplasm | - | WP_087938716.1 or WP_087938836.1 | -
N-Acetyl-D-glucosamine(anhydrous)N-Acetylmuramyl-tripeptide amidase (periplasm) | N-Acetyl-D-glucosamine(anhydrous)N-Acetylmuramyl-tripeptide + H2O => L-alanine-D-glutamate-meso-2,6-diaminoheptanedioate + N-Acetyl-D-glucosamine(anhydrous)N-Acetylmuramic acid | periplasm | - | WP_087938204.1 or WP_087938987.1 | -
Tripeptide (LalaDgluMdap) transport via ABC system (periplasm) | ATP [cytosol] + H2O [cytosol] + L-alanine-D-glutamate-meso-2,6-diaminoheptanedioate [periplasm] => L-alanine-D-glutamate-meso-2,6-diaminoheptanedioate [cytosol] + ADP [cytosol] + H+ [cytosol] + Phosphate [cytosol] | several | - | - | -
GlcNAc-anhMurNAc tripeptide transport in via proton symport (periplasm) | N-Acetyl-D-glucosamine(anhydrous)N-Acetylmuramyl-tripeptide [periplasm] + H+ [periplasm] => N-Acetyl-D-glucosamine(anhydrous)N-Acetylmuramyl-tripeptide [cytosol] + H+ [cytosol] | several | - | WP_087939662.1 | -
Murein lytic transglycosylase (murein3p3p) (periplasm) | Two linked disacharide tripeptide murein units (uncrosslinked, middle of chain) => 2 N-Acetyl-D-glucosamine(anhydrous)N-Acetylmuramyl-tripeptide | periplasm | - | WP_087938716.1 or WP_087938836.1 | -

Genes: WP_087940619.1, WP_087938204.1, WP_087938987.1, WP_087939662.1, WP_087941040.1, WP_087938624.1, WP_087937907.1, WP_087939470.1, WP_087937800.1, WP_087937801.1, WP_087938114.1, WP_087938707.1, WP_087938833.1, WP_087939341.1, WP_087940543.1, WP_087938716.1, WP_087938836.1, WP_087940541.1